A KEGG organism pathway
Organism: Morococcus cerebrosus (Prokaryotes > Bacteria > Betaproteobacteria > Morococcus)
Genes are placed on KEGG's reference pathway by orthology. The organism may not use every step.

Reactions
* L-Tyrosine => L-Tyrosyl-tRNA(Tyr). ATP + L-Tyrosine + tRNA(Tyr) <=> AMP + Diphosphate + L-Tyrosyl-tRNA(Tyr) (R02918, EC 6.1.1.1). Catalysed by tyrosyl-tRNA synthetase: tyrS (MON37_09680).
* L-Alanine => L-Alanyl-tRNA. ATP + L-Alanine + tRNA(Ala) <=> AMP + Diphosphate + L-Alanyl-tRNA (R03038, EC 6.1.1.7). Catalysed by alanyl-tRNA synthetase: alaS (MON37_05405).
* L-Arginine => L-Arginyl-tRNA(Arg). ATP + L-Arginine + tRNA(Arg) <=> AMP + Diphosphate + L-Arginyl-tRNA(Arg) (R03646, EC 6.1.1.19). Catalysed by arginyl-tRNA synthetase: argS (MON37_03685).
* L-Asparaginyl-tRNA(Asn) => L-Aspartyl-tRNA(Asn). L-Asparaginyl-tRNA(Asn) + L-Glutamate + Orthophosphate + ADP <=> L-Aspartyl-tRNA(Asn) + L-Glutamine + ATP + H2O (R04212, EC 6.3.5.6). Catalysed by aspartyl-tRNA(Asn)/glutamyl-tRNA(Gln) amidotransferase subunit A: gatA (MON37_05735); aspartyl-tRNA(Asn)/glutamyl-tRNA(Gln) amidotransferase subunit B: gatB (MON37_05745); aspartyl-tRNA(Asn)/glutamyl-tRNA(Gln) amidotransferase subunit C: gatC (MON37_05730).
* L-Cysteine => L-Cysteinyl-tRNA(Cys). ATP + L-Cysteine + tRNA(Cys) <=> AMP + Diphosphate + L-Cysteinyl-tRNA(Cys) (R03650, EC 6.1.1.16). Catalysed by cysteinyl-tRNA synthetase: cysS (MON37_00680).
* L-Glutamine => Glutaminyl-tRNA. ATP + L-Glutamine + tRNA(Gln) <=> AMP + Diphosphate + Glutaminyl-tRNA (R03652, EC 6.1.1.18). Catalysed by glutaminyl-tRNA synthetase: MON37_07445.
* Glutaminyl-tRNA => L-Glutamyl-tRNA(Gln). Glutaminyl-tRNA + L-Glutamate + Orthophosphate + ADP <=> L-Glutamyl-tRNA(Gln) + L-Glutamine + ATP + H2O (R03905, EC 6.3.5.7). Catalysed by aspartyl-tRNA(Asn)/glutamyl-tRNA(Gln) amidotransferase subunit A: gatA; aspartyl-tRNA(Asn)/glutamyl-tRNA(Gln) amidotransferase subunit B: gatB; aspartyl-tRNA(Asn)/glutamyl-tRNA(Gln) amidotransferase subunit C: gatC.
* Glycine => Glycyl-tRNA(Gly). ATP + Glycine + tRNA(Gly) <=> AMP + Diphosphate + Glycyl-tRNA(Gly) (R03654, EC 6.1.1.14). Catalysed by glycyl-tRNA synthetase alpha chain: glyQ (MON37_01435); glycyl-tRNA synthetase beta chain: glyS (MON37_01440).
* L-Histidine => L-Histidyl-tRNA(His). ATP + L-Histidine + tRNA(His) <=> AMP + Diphosphate + L-Histidyl-tRNA(His) (R03655, EC 6.1.1.21). Catalysed by histidyl-tRNA synthetase: hisS (MON37_06570).
* L-Isoleucine => L-Isoleucyl-tRNA(Ile). ATP + L-Isoleucine + tRNA(Ile) <=> AMP + Diphosphate + L-Isoleucyl-tRNA(Ile) (R03656, EC 6.1.1.5). Catalysed by isoleucyl-tRNA synthetase: ileS (MON37_10170).
* L-Leucine => L-Leucyl-tRNA. ATP + L-Leucine + tRNA(Leu) <=> AMP + Diphosphate + L-Leucyl-tRNA (R03657, EC 6.1.1.4). Catalysed by leucyl-tRNA synthetase: leuS (MON37_00610).
* L-Lysine => L-Lysyl-tRNA. ATP + L-Lysine + tRNA(Lys) <=> AMP + Diphosphate + L-Lysyl-tRNA (R03658, EC 6.1.1.6). Catalysed by lysyl-tRNA synthetase, class II: lysS (MON37_10890).
* L-Methionine => L-Methionyl-tRNA. ATP + L-Methionine + tRNA(Met) <=> AMP + Diphosphate + L-Methionyl-tRNA (R03659, EC 6.1.1.10). Catalysed by methionyl-tRNA synthetase: metG (MON37_11810).
* L-Methionyl-tRNA + 10-Formyltetrahydrofolate <=> Tetrahydrofolate + N-Formylmethionyl-tRNA (R03940, EC 2.1.2.9). Catalysed by methionyl-tRNA formyltransferase: fmt (MON37_00270), MON37_00970.
* L-Phenylalanine => L-Phenylalanyl-tRNA(Phe). ATP + L-Phenylalanine + tRNA(Phe) <=> AMP + Diphosphate + L-Phenylalanyl-tRNA(Phe) (R03660, EC 6.1.1.20). Catalysed by phenylalanyl-tRNA synthetase alpha chain: pheS (MON37_08200); phenylalanyl-tRNA synthetase beta chain: pheT (MON37_08180).
* L-Proline => L-Prolyl-tRNA(Pro). ATP + L-Proline + tRNA(Pro) <=> AMP + Diphosphate + L-Prolyl-tRNA(Pro) (R03661, EC 6.1.1.15). Catalysed by prolyl-tRNA synthetase: MON37_05455.
* L-Serine => L-Seryl-tRNA(Ser). ATP + L-Serine + tRNA(Ser) <=> AMP + Diphosphate + L-Seryl-tRNA(Ser) (R03662, EC 6.1.1.11). Catalysed by seryl-tRNA synthetase: serS (MON37_08520).
* L-Threonine => L-Threonyl-tRNA(Thr). ATP + L-Threonine + tRNA(Thr) <=> AMP + Diphosphate + L-Threonyl-tRNA(Thr) (R03663, EC 6.1.1.3). Catalysed by threonyl-tRNA synthetase: thrS (MON37_08220).
* L-Tryptophan => L-Tryptophanyl-tRNA(Trp). ATP + L-Tryptophan + tRNA(Trp) <=> AMP + Diphosphate + L-Tryptophanyl-tRNA(Trp) (R03664, EC 6.1.1.2). Catalysed by tryptophanyl-tRNA synthetase: trpS (MON37_05380).
* L-Valine => L-Valyl-tRNA(Val). ATP + L-Valine + tRNA(Val) <=> AMP + Diphosphate + L-Valyl-tRNA(Val) (R03665, EC 6.1.1.9). Catalysed by valyl-tRNA synthetase: MON37_10915.
* L-Aspartate => L-Aspartyl-tRNA(Asp). tRNA(Asp) + L-Aspartate + ATP <=> L-Aspartyl-tRNA(Asp) + Diphosphate + AMP (R05577, EC 6.1.1.12). Catalysed by aspartyl-tRNA synthetase: aspS (MON37_09510).
* L-Glutamate => L-Glutamyl-tRNA(Glu). tRNA(Glu) + L-Glutamate + ATP <=> L-Glutamyl-tRNA(Glu) + Diphosphate + AMP (R05578, EC 6.1.1.17). Catalysed by glutamyl-tRNA synthetase: gltX (MON37_11475).
* L-Serine => L-Seryl-tRNA(Sec). ATP + L-Serine + tRNA(Sec) <=> AMP + Diphosphate + L-Seryl-tRNA(Sec) (R08218, EC 6.1.1.11). Catalysed by seryl-tRNA synthetase: serS.

Other genes on the map
* MON37_00105: tRNA-Ala [K14218]
* MON37_08025: tRNA-Ala [K14218]
* MON37_08930: tRNA-Ala [K14218]
* MON37_10245: tRNA-Ala [K14218]
* MON37_00830: tRNA-Ala [K14218]
* MON37_08490: tRNA-Arg [K14219]
* MON37_09895: tRNA-Arg [K14219]
* MON37_07020: tRNA-Arg [K14219]
* MON37_09200: tRNA-Arg [K14219]
* MON37_01170: tRNA-Asn [K14220]
* MON37_02930: tRNA-Asn [K14220]
* MON37_01415: tRNA-Asp [K14221]
* MON37_01425: tRNA-Asp [K14221]
* MON37_06850: tRNA-Cys [K14222]
* MON37_07645: tRNA-Gln [K14223]
* MON37_07650: tRNA-Gln [K14223]
* MON37_07655: tRNA-Gln [K14223]
* MON37_05675: tRNA-Glu [K14224]
* MON37_07025: tRNA-Glu [K14224]
* MON37_09195: tRNA-Glu [K14224]
* MON37_06855: tRNA-Gly [K14225]
* MON37_06860: tRNA-Gly [K14225]
* MON37_06865: tRNA-Gly [K14225]
* MON37_06870: tRNA-Gly [K14225]
* MON37_00345: tRNA-Gly [K14225]
* MON37_09900: tRNA-His [K14226]
* MON37_00100: tRNA-Ile [K14227]
* MON37_08030: tRNA-Ile [K14227]
* MON37_08935: tRNA-Ile [K14227]
* MON37_10250: tRNA-Ile [K14227]
* MON37_02980: tRNA-Leu [K14228]
* MON37_03985: tRNA-Leu [K14228]
* MON37_03990: tRNA-Leu [K14228]
* MON37_10290: tRNA-Leu [K14228]
* MON37_06840: tRNA-Leu [K14228]
* MON37_03415: tRNA-Leu [K14228]
* MON37_10025: tRNA-Lys [K14229]
* MON37_10900: tRNA-Lys [K14229]
* MON37_11540: tRNA-Met [K14230]
* MON37_00835: tRNA-Met [K14230]
* MON37_07825: tRNA-Ile [K14230]
* MON37_00770: tRNA-Phe [K14231]
* MON37_03845: tRNA-Pro [K14232]
* MON37_07700: tRNA-Pro [K14232]
* MON37_09890: tRNA-Pro [K14232]
* MON37_03995: tRNA-Ser [K14233]
* MON37_06910: tRNA-Ser [K14233]
* MON37_03105: tRNA-Ser [K14233]
* MON37_00500: tRNA-Thr [K14234]
* MON37_00350: tRNA-Thr [K14234]
* MON37_05765: tRNA-Thr [K14234]
* MON37_05770: tRNA-Thr [K14234]
* MON37_00360: tRNA-Trp [K14235]
* MON37_00340: tRNA-Tyr [K14236]
* MON37_08225: tRNA-Val [K14237]
* MON37_01410: tRNA-Val [K14237]
* MON37_01420: tRNA-Val [K14237]

The pathway described above: Aminoacyl-tRNA biosynthesis - Morococcus cerebrosus
KEGG pathway mcer00970
Class: Genetic Information Processing > Translation
